One subsystem of EMBL GEMs Flavobacterium seoulense EM1321, a genome-scale metabolic model of Flavobacterium seoulense EM1321: 16 reactions and 14 genes.
The model file names no subsystems; reactions are grouped by the subsystem or pathway that their identifiers have in BiGG, VMH, KEGG or MetaCyc, so a group may be only a fragment of its pathway.

- D-Arabinose 5-phosphate + H2O + Phosphoenolpyruvate → 3-Deoxy-D-manno-octulosonate 8-phosphate + Phosphate in the cytosol. 3-deoxy -D-manno-octulosonic -acid 8-phosphate synthase (EC 2.5.1.55), encoded by WP_035657289.1.
- H2O + 3-Deoxy-D-manno-octulosonate 8-phosphate → 3-Deoxy-D-manno-2-octulosonate + Phosphate in the cytosol. 3-deoxy-manno-octulosonate-8-phosphatase (EC 3.1.3.45), encoded by WP_035660513.1 or WP_035661851.1.
- CTP + 3-Deoxy-D-manno-2-octulosonate → CMP-3-deoxy-D-manno-octulosonate + Diphosphate in the cytosol. 3-deoxy-manno-octulosonate cytidylyltransferase (EC 2.7.7.38), encoded by WP_035657577.1.
- CMP-3-deoxy-D-manno-octulosonate + 2,3,2'3'-Tetrakis(beta-hydroxymyristoyl)-D-glucosaminyl-1,6-beta-D-glucosamine 1,4'-bisphosphate → CMP + H+ + KDO-lipid IV(A) in the cytosol. 3-deoxy-D-manno-octulosonic acid transferase (EC 2.4.99.12), encoded by WP_035660686.1.
- CMP-3-deoxy-D-manno-octulosonate + KDO-lipid IV(A) → CMP + H+ + KDO(2)-lipid IV(A) in the cytosol. 3-deoxy-D-manno-octulosonic acid transferase (EC 2.4.99.13), encoded by WP_035660686.1.
- Dodecanoyl-ACP (n-C12:0ACP) + KDO(2)-lipid IV(A) → Acyl carrier protein + KDO(2)-lipid IV(A) with laurate in the cytosol. Endotoxin Synthesis (lauroyl transferase) (EC 2.3.1.241), no gene assigned.
- (R)-3-Hydroxytetradecanoyl-[acyl-carrier protein] + UDP-N-acetyl-D-glucosamine ⇌ Acyl carrier protein + UDP-3-O-(3-hydroxytetradecanoyl)-N-acetylglucosamine in the cytosol. UDP-N-acetylglucosamine acyltransferase (EC 2.3.1.129), encoded by WP_035662218.1.
- H2O + UDP-3-O-(3-hydroxytetradecanoyl)-N-acetylglucosamine → Acetate + UDP-3-O-(3-hydroxytetradecanoyl)-D-glucosamine in the cytosol. UDP-3-O-acetylglucosamine deacetylase (EC 3.5.1.108), encoded by WP_035662219.1.
- (R)-3-Hydroxytetradecanoyl-[acyl-carrier protein] + UDP-3-O-(3-hydroxytetradecanoyl)-D-glucosamine → Acyl carrier protein + H+ + UDP-2,3-bis(3-hydroxytetradecanoyl)glucosamine in the cytosol. UDP-3-O-(3-hydroxymyristoyl)glucosamine acyltransferase (EC 2.3.1.191), encoded by WP_035662212.1 or WP_035662222.1.
- 2,3-Bis(3-hydroxytetradecanoyl)-beta-D-glucosaminyl 1-phosphate + UDP-2,3-bis(3-hydroxytetradecanoyl)glucosamine → H+ + Lipid A Disaccharide + UDP in the cytosol. Lipid A disaccaride synthase (EC 2.4.1.182), encoded by WP_035660105.1.
- ATP + Lipid A Disaccharide → ADP + H+ + 2,3,2'3'-Tetrakis(beta-hydroxymyristoyl)-D-glucosaminyl-1,6-beta-D-glucosamine 1,4'-bisphosphate in the cytosol. Tetraacyldisaccharide 4'kinase (EC 2.7.1.130), encoded by WP_035661019.1.
- H2O + UDP-2,3-bis(3-hydroxytetradecanoyl)glucosamine → 2 H+ + 2,3-Bis(3-hydroxytetradecanoyl)-beta-D-glucosaminyl 1-phosphate + UMP in the cytosol. UDP-sugar hydrolase (EC 3.6.1.54), encoded by WP_035659507.1.
- KDO(2)-lipid IV(A) with laurate + Myristoyl-ACP (n-C14:0ACP) → Acyl carrier protein + KDO(2)-lipid (A) in the cytosol. Endotoxin Synthesis (myristoyl transferase) (EC 2.3.1.243), no gene assigned.
- ATP [cytosol] + H2O [cytosol] + KDO(2)-lipid (A) [cytosol] → ADP [cytosol] + H+ [cytosol] + Phosphate [cytosol] + KDO(2)-lipid (A) [periplasm]. Lipid A transport via ABC system (periplasm), encoded by WP_035657473.1 or WP_035662664.1.
- KDO(2)-lipid (A) + Phosphatidylethanolamine (dioctadec-11-enoyl, n-C18:1) → 1,2-Diacyl-sn-glycerol (dioctadec-11-enoyl, n-C18:1) + Phosphoethanolamine KDO(2)-lipid (A) in the periplasm. Phosphoethanolamine transferase (c-C16:1), no gene assigned.
- Phosphoethanolamine KDO(2)-lipid (A) [periplasm] → Phosphoethanolamine KDO(2)-lipid (A) [extracellular space]. Phosphoethanolamine lipid A transport via vector (periplasm to extracellular), no gene assigned.

Subsystem: Lipopolysaccharide Biosynthesis / Recycling